Steroid degradation - Streptosporangium roseum
KEGG pathway sro00984
Organism: Streptosporangium roseum (Prokaryotes > Bacteria > Actinomycetota > Streptosporangium)
Derived from the reference map by orthology, which does not show that the pathway is active here.
Class: Metabolism > Xenobiotics biodegradation and metabolism

[Reactions]
- Cholesterol => Cholest-4-en-3-one. Cholesterol + Oxygen <=> Cholest-4-en-3-one + Hydrogen peroxide (R01459, EC 1.1.3.6). Catalysed by cholesterol oxidase: Sros_1176, Sros_4246.
- Cholest-4-en-3-one => Delta4-Dafachronic acid. Cholest-4-en-3-one + 6 Reduced ferredoxin + 6 H+ + 3 Oxygen <=> Delta4-Dafachronic acid + 6 Oxidized ferredoxin + 4 H2O (R11357, EC 1.14.15.29). Catalysed by cholest-4-en-3-one 26-monooxygenase: Sros_8218, Sros_8869.
- 3-Hydroxy-9,10-secoandrosta-1,3,5(10)-triene-9,17-dione => 3,4-Dihydroxy-9,10-secoandrosta-1,3,5(10)-triene-9,17-dione. 3-Hydroxy-9,10-secoandrosta-1,3,5(10)-triene-9,17-dione + Reduced FMN + Oxygen <=> 3,4-Dihydroxy-9,10-secoandrosta-1,3,5(10)-triene-9,17-dione + FMN + H2O (R09819, EC 1.14.14.12). Catalysed by 3-hydroxy-9,10-secoandrosta-1,3,5(10)-triene-9,17-dione monooxygenase: Sros_6977; 3-hydroxy-9,10-secoandrosta-1,3,5(10)-triene-9,17-dione monooxygenase reductase component: Sros_2092.
- 3-[(3aS,4S,7aS)-7a-Methyl-1,5-dioxo-octahydro-1H-inden-4-yl]propanoate => 3-[(3aS,4S,7aS)-7a-Methyl-1,5-dioxo-octahydro-1H-inden-4-yl]propanoyl-CoA. ATP + 3-[(3aS,4S,7aS)-7a-Methyl-1,5-dioxo-octahydro-1H-inden-4-yl]propanoate + CoA <=> AMP + Diphosphate + 3-[(3aS,4S,7aS)-7a-Methyl-1,5-dioxo-octahydro-1H-inden-4-yl]propanoyl-CoA (R10769, EC 6.2.1.41). Catalysed by HIP---CoA ligase: Sros_2101.
- 3-[(3aS,4S,7aS)-7a-Methyl-1,5-dioxo-octahydro-1H-inden-4-yl]propanoyl-CoA <=> 3-[(3aS,4S,5R,7aS)-5-Hydroxy-7a-methyl-1-oxooctahydro-1H-inden-4-yl]propanoyl-CoA (R13475, EC 1.1.-.-). Catalysed by hydroxylacyl dehydrogenase: Sros_2090.
- 3-[(3aS,4S,5R,7aS)-5-Hydroxy-7a-methyl-1-oxooctahydro-1H-inden-4-yl]propanoyl-CoA => (2E)-3-[(3aS,4S,5R,7aS)-5-Hydroxy-7a-methyl-1-oxooctahydro-1H-inden-4-yl]prop-2-enoyl-CoA. 3-[(3aS,4S,5R,7aS)-5-Hydroxy-7a-methyl-1-oxooctahydro-1H-inden-4-yl]propanoyl-CoA + Acceptor <=> (2E)-3-[(3aS,4S,5R,7aS)-5-Hydroxy-7a-methyl-1-oxooctahydro-1H-inden-4-yl]prop-2-enoyl-CoA + Reduced acceptor (R13476, EC 1.3.99.-). Catalysed by 5OH-HIP-CoA dehydrogenase: Sros_2091.
- (2E)-3-[(3aS,4S,5R,7aS)-5-Hydroxy-7a-methyl-1-oxooctahydro-1H-inden-4-yl]prop-2-enoyl-CoA => 3-[(3aS,4S,5R,7aS)-5-Hydroxy-7a-methyl-1-oxooctahydro-1H-inden-4-yl]-3-hydroxypropanoyl-CoA. (2E)-3-[(3aS,4S,5R,7aS)-5-Hydroxy-7a-methyl-1-oxooctahydro-1H-inden-4-yl]prop-2-enoyl-CoA + H2O <=> 3-[(3aS,4S,5R,7aS)-5-Hydroxy-7a-methyl-1-oxooctahydro-1H-inden-4-yl]-3-hydroxypropanoyl-CoA (R13477, EC 4.2.1.-). Catalysed by enoyl-CoA hydratase: Sros_0231.
- 3-[(3aS,4S,5R,7aS)-5-Hydroxy-7a-methyl-1-oxooctahydro-1H-inden-4-yl]-3-hydroxypropanoyl-CoA <=> 3-[(3aS,4S,5R,7aS)-5-Hydroxy-7a-methyl-1-oxooctahydro-1H-inden-4-yl]-3-oxopropanoyl-CoA (R13478). Catalysed by 3-hydroxyl acyl-CoA dehydrogenase: Sros_2067.
- 3-[(3aS,4S,5R,7aS)-5-Hydroxy-7a-methyl-1-oxooctahydro-1H-inden-4-yl]-3-oxopropanoyl-CoA => Acetyl-CoA + (3aS,4S,5R,7aS)-5-Hydroxy-7a-methyl-1-oxooctahydro-1H-indene-4-carboxyl-CoA. 3-[(3aS,4S,5R,7aS)-5-Hydroxy-7a-methyl-1-oxooctahydro-1H-inden-4-yl]-3-oxopropanoyl-CoA + CoA <=> (3aS,4S,5R,7aS)-5-Hydroxy-7a-methyl-1-oxooctahydro-1H-indene-4-carboxyl-CoA + Acetyl-CoA (R13479, EC 2.3.1.16). Catalysed by acetyl-CoA acyltransferase: Sros_1054, Sros_2056, Sros_3621, Sros_6729, Sros_8201.
- (3aS,4S,5R,7aS)-5-Hydroxy-7a-methyl-1-oxooctahydro-1H-indene-4-carboxyl-CoA <=> (7aS)-7a-Methyl-1,5-dioxo-2,3,5,6,7,7a-hexahydro-1H-indene-4-carboxyl-CoA (R13480). Catalysed by hydroxylacyl dehydrogenase: Sros_2090; acyl-CoA dehydrogenase: Sros_2062.
- (7aS)-7a-Methyl-1,5-dioxo-2,3,5,6,7,7a-hexahydro-1H-indene-4-carboxyl-CoA => (3R)-2-(2-carboxyethyl)-3-methyl-6-oxocyclohex-1-ene-1-carboxyl-CoA. (7aS)-7a-Methyl-1,5-dioxo-2,3,5,6,7,7a-hexahydro-1H-indene-4-carboxyl-CoA + H2O <=> (3R)-2-(2-carboxyethyl)-3-methyl-6-oxocyclohex-1-ene-1-carboxyl-CoA (R13481, EC 4.1.-.-). Catalysed by HIEC-CoA hydrolase: Sros_2065.
- (3R)-2-(2-carboxyethyl)-3-methyl-6-oxocyclohex-1-ene-1-carboxyl-CoA => 9-Carboxy-6-methyl-3,7-dioxononanoyl-CoA. (3R)-2-(2-carboxyethyl)-3-methyl-6-oxocyclohex-1-ene-1-carboxyl-CoA + H2O <=> 9-Carboxy-6-methyl-3,7-dioxononanoyl-CoA (R13482, EC 4.1.-.-). Catalysed by COCHEA-CoA hydrolase alpha subunit: Sros_2064; COCHEA-CoA hydrolase beta subunit: Sros_2063.
- 9-Carboxy-6-methyl-3,7-dioxononanoyl-CoA => Acetyl-CoA + 7-Carboxy-4-methyl-5-oxoheptanoyl-CoA. 9-Carboxy-6-methyl-3,7-dioxononanoyl-CoA + CoA <=> 7-Carboxy-4-methyl-5-oxoheptanoyl-CoA + Acetyl-CoA (R13483, EC 2.3.1.16). Catalysed by acetyl-CoA acyltransferase: Sros_1054, Sros_2056, Sros_3621, Sros_6729, Sros_8201.
- 7-Carboxy-4-methyl-5-oxoheptanoyl-CoA => (2E)-7-Carboxy-4-methyl-5-oxohept-2-enoyl-CoA. 7-Carboxy-4-methyl-5-oxoheptanoyl-CoA + Acceptor <=> (2E)-7-Carboxy-4-methyl-5-oxohept-2-enoyl-CoA + Reduced acceptor (R13484, EC 1.3.99.-). Catalysed by acyl-CoA dehydrogenase: Sros_1985; acyl-CoA dehydrogenase: Sros_1986.
- Delta4-Dafachronic acid => (25S)-3-Oxocholest-4-en-26-oyl-CoA. ATP + Delta4-Dafachronic acid + CoA <=> AMP + Diphosphate + (25S)-3-Oxocholest-4-en-26-oyl-CoA (R10770, EC 6.2.1.42). Catalysed by 3-oxocholest-4-en-26-oate---CoA ligase: Sros_1485.
- Cholest-4-en-3-one => (25R)-3-Oxocholest-4-en-26-oate. Cholest-4-en-3-one + 6 Reduced [2Fe-2S] ferredoxin + 3 Oxygen <=> (25R)-3-Oxocholest-4-en-26-oate + 6 Oxidized [2Fe-2S] ferredoxin + 4 H2O (R11361, EC 1.14.15.28). Catalysed by cholest-4-en-3-one 26-monooxygenase: Sros_7155.
- (25R)-3-Oxocholest-4-en-26-oate => (25R)-3-Oxocholest-4-en-26-oyl-CoA. (25R)-3-Oxocholest-4-en-26-oate + ATP + CoA <=> (25R)-3-Oxocholest-4-en-26-oyl-CoA + AMP + Diphosphate (R13461, EC 6.2.1.42). Catalysed by 3-oxocholest-4-en-26-oate---CoA ligase: Sros_1485.
- (25R)-3-Oxocholest-4-en-26-oyl-CoA <=> (25S)-3-Oxocholest-4-en-26-oyl-CoA (R13462, EC 5.1.99.4). Catalysed by alpha-methylacyl-CoA racemase: Sros_7154.
- 3,24-Dioxocholest-4-en-26-oyl-CoA => Propanoyl-CoA + 3-Oxochol-4-en-24-oyl-CoA. 3,24-Dioxocholest-4-en-26-oyl-CoA + CoA <=> 3-Oxochol-4-en-24-oyl-CoA + Propanoyl-CoA (R13467, EC 2.3.1.16). Catalysed by acetyl-CoA acyltransferase: Sros_1054, Sros_2056, Sros_3621, Sros_6729, Sros_8201.
- 3,22-Dioxochol-4-en-24-oyl-CoA => Acetyl-CoA + 3-Oxopregnene-20-carboxyl-CoA. 3,22-Dioxochol-4-en-24-oyl-CoA + CoA <=> 3-Oxopregnene-20-carboxyl-CoA + Acetyl-CoA (R13471, EC 2.3.1.16). Catalysed by acetyl-CoA acyltransferase: Sros_1054, Sros_2056, Sros_3621, Sros_6729, Sros_8201.
- 3-Oxopregnene-20-carboxyl-CoA => 3-Oxo-4,17-pregnadiene-20-carboxyl-CoA. 3-Oxopregnene-20-carboxyl-CoA + Acceptor <=> 3-Oxo-4,17-pregnadiene-20-carboxyl-CoA + Reduced acceptor (R13472). Catalysed by 3-oxo-4-pregnene-20-carboxyl-CoA dehydrogenase alpha subunit: Sros_8198; 3-oxo-4-pregnene-20-carboxyl-CoA dehydrogenase beta subunit: Sros_8197.
- 3-Oxo-4,17-pregnadiene-20-carboxyl-CoA => 17-Hydroxy-3-oxo-4-pregnene-20-carboxyl-CoA. 3-Oxo-4,17-pregnadiene-20-carboxyl-CoA + H2O <=> 17-Hydroxy-3-oxo-4-pregnene-20-carboxyl-CoA (R13473, EC 4.2.1.-). Catalysed by 3-oxo-4,17-pregnadiene-20-carboxyl-CoA hydratase alpha subunit: Sros_8196; 3-oxo-4,17-pregnadiene-20-carboxyl-CoA hydratase beta subunit: Sros_8195.
- 17-Hydroxy-3-oxo-4-pregnene-20-carboxyl-CoA => Propanoyl-CoA + Androstenedione. 17-Hydroxy-3-oxo-4-pregnene-20-carboxyl-CoA <=> Androstenedione + Propanoyl-CoA (R13474, EC 4.1.3.-). Catalysed by 17-hydroxy-3-oxo-4-pregnene-20-carboxyl-CoA lyase: Sros_8194.
